A KEGG organism pathway
Organism: Athene noctua (little owl) (Eukaryotes > Animals > Birds > Strigiformes)
Projected from a reference pathway through KEGG orthologs, so not all of it need apply to this organism.
Only part of this genome's gene assignments is listed here.

## Reactions
* 2-Aminoethylphosphonate => CMP-2-aminoethylphosphonate. CTP + 2-Aminoethylphosphonate <=> Diphosphate + CMP-2-aminoethylphosphonate (R04247, EC 2.7.7.14). Catalysed by ethanolamine-phosphate cytidylyltransferase: PCYT2 (141967843).
* CMP-2-aminoethylphosphonate => Diacylglyceryl-2-aminoethylphosphonate. CMP-2-aminoethylphosphonate + 1,2-Diacyl-sn-glycerol <=> CMP + Diacylglyceryl-2-aminoethylphosphonate (R04920, EC 2.7.8.1). Catalysed by choline/ethanolamine phosphotransferase: CEPT1 (141969472).
* N-Trimethyl-2-aminoethylphosphonate => CMP-N-trimethyl-2-aminoethylphosphonate. CTP + N-Trimethyl-2-aminoethylphosphonate <=> Diphosphate + CMP-N-trimethyl-2-aminoethylphosphonate (R02590, EC 2.7.7.15). Catalysed by choline-phosphate cytidylyltransferase: PCYT1B (141960340), PCYT1A (141963142).
* CMP-N-trimethyl-2-aminoethylphosphonate => Diacylglyceryl-N-trimethyl-2-aminoethylphosphonate. CMP-N-trimethyl-2-aminoethylphosphonate + 1,2-Diacyl-sn-glycerol <=> CMP + Diacylglyceryl-N-trimethyl-2-aminoethylphosphonate (R04922, EC 2.7.8.2). Catalysed by choline/ethanolamine phosphotransferase: CEPT1.

Name of this pathway: Phosphonate and phosphinate metabolism - Athene noctua (little owl)
KEGG pathway anoc00440
Class: Metabolism > Metabolism of other amino acids

Natural products containing carbon-phosphorous bonds, so-called C-P compounds, are derivatives of phosphonate and phosphinate with substitution of alkyl group for hydrogen of phosphorus-hydrogen bonds. C-P compounds have been found in many organisms, but only protists and bacteria, mostly Actinobacteria, have biosynthetic capacity. A common reaction in the biosynthetic pathway is C-P bond forming reaction from phosphoenolpyruvate (PEP) to phosphonopyruvate (PnPy) catalyzed by PEP phosphomutase. 2-Aminoethylphosphonate (AEP) is the most abundant C-P compound in the natural world. AEP derivatives include phosphonoprotein, phosphonoglycan, and phosphonolipid. Other known C-P compounds are bioactive substances used in medicine (antibiotics) and agriculture (herbicide) such as fosfomycin, FR-33289, rhizocticin, and bialaphos.
